IMP biosynthesis via de novo pathway in Pseudoalteromonas piratica

Class: Purine metabolism. Proteins placed by automatic annotation (unreviewed entries).

Sub-pathway: IMP from 5-formamido-1-(5-phospho-D-ribosyl)imidazole-4-carboxamide
Step 1 of 1: IMP cyclohydrolase (EC 3.5.4.10); phosphoribosylaminoimidazolecarboxamide formyltransferase (EC 2.1.2.3). Genes: purH (OM33_05630, A0A0A7EJR2)
  IMP + H2O = 5-formamido-1-(5-phospho-D-ribosyl)imidazole-4-carboxamide [RHEA:18445]
  (6R)-10-formyltetrahydrofolate + 5-amino-1-(5-phospho-beta-D-ribosyl)imidazole-4-carboxamide = 5-formamido-1-(5-phospho-D-ribosyl)imidazole-4-carboxamide + (6S)-5,6,7,8-tetrahydrofolate [RHEA:22192]

Sub-pathway: N(1)-(5-phospho-D-ribosyl)glycinamide from 5-phospho-alpha-D-ribose 1-diphosphate
Step 1 of 2: amidophosphoribosyltransferase (EC 2.4.2.14). Genes: purF (OM33_13005, A0A0A7EIQ3)
  5-phospho-beta-D-ribosylamine + L-glutamate + diphosphate = 5-phospho-alpha-D-ribose 1-diphosphate + L-glutamine + H2O [RHEA:14905]
Step 2 of 2: phosphoribosylamine--glycine ligase (EC 6.3.4.13). Genes: purD (OM33_05620, A0A0A7EF44)
  5-phospho-beta-D-ribosylamine + glycine + ATP = N(1)-(5-phospho-beta-D-ribosyl)glycinamide + ADP + phosphate + H(+) [RHEA:17453]

Sub-pathway: N(2)-formyl-N(1)-(5-phospho-D-ribosyl)glycinamide from N(1)-(5-phospho-D-ribosyl)glycinamide (10-formyl THF route)
Step 1 of 1: phosphoribosylglycinamide formyltransferase 1 (EC 2.1.2.2). Genes: purN (OM33_08825, A0A0A7EFD3)
  N(1)-(5-phospho-beta-D-ribosyl)glycinamide + (6R)-10-formyltetrahydrofolate = N(2)-formyl-N(1)-(5-phospho-beta-D-ribosyl)glycinamide + (6S)-5,6,7,8-tetrahydrofolate + H(+) [RHEA:15053]

Sub-pathway: 5-amino-1-(5-phospho-D-ribosyl)imidazole from N(2)-formyl-N(1)-(5-phospho-D-ribosyl)glycinamide
Step 1 of 2: phosphoribosylformylglycinamidine synthase (EC 6.3.5.3). Genes: purL (OM33_00980, A0A0A7EBL0)
  N(2)-formyl-N(1)-(5-phospho-beta-D-ribosyl)glycinamide + L-glutamine + ATP + H2O = 2-formamido-N(1)-(5-O-phospho-beta-D-ribosyl)acetamidine + L-glutamate + ADP + phosphate + H(+) [RHEA:17129]
Step 2 of 2: phosphoribosylformylglycinamidine cyclo-ligase (EC 6.3.3.1). Genes: purM (OM33_08830, A0A0A7EF42)
  2-formamido-N(1)-(5-O-phospho-beta-D-ribosyl)acetamidine + ATP = 5-amino-1-(5-phospho-beta-D-ribosyl)imidazole + ADP + phosphate + H(+) [RHEA:23032]

Sub-pathway: 5-amino-1-(5-phospho-D-ribosyl)imidazole-4-carboxylate from 5-amino-1-(5-phospho-D-ribosyl)imidazole (N5-CAIR route)
Step 1 of 2: 5-(carboxyamino)imidazole ribonucleotide synthase (EC 6.3.4.18). Genes: purK (OM33_10550, A0A0A7EG10)
  5-amino-1-(5-phospho-beta-D-ribosyl)imidazole + hydrogencarbonate + ATP = 5-carboxyamino-1-(5-phospho-D-ribosyl)imidazole + ADP + phosphate + 2 H(+) [RHEA:19317]
Step 2 of 2: 5-(carboxyamino)imidazole ribonucleotide mutase (EC 5.4.99.18). Genes: purE (OM33_10545, A0A0A7EG59)
  5-carboxyamino-1-(5-phospho-D-ribosyl)imidazole + H(+) = 5-amino-1-(5-phospho-D-ribosyl)imidazole-4-carboxylate [RHEA:13193]

Sub-pathway: 5-amino-1-(5-phospho-D-ribosyl)imidazole-4-carboxamide from 5-amino-1-(5-phospho-D-ribosyl)imidazole-4-carboxylate
Step 1 of 2: phosphoribosylaminoimidazolesuccinocarboxamide synthase (EC 6.3.2.6). Genes: purC (OM33_00735, A0A0A7EBB0)
  5-amino-1-(5-phospho-D-ribosyl)imidazole-4-carboxylate + L-aspartate + ATP = (2S)-2-[5-amino-1-(5-phospho-beta-D-ribosyl)imidazole-4-carboxamido]succinate + ADP + phosphate + 2 H(+) [RHEA:22628]
Step 2 of 2: adenylosuccinate lyase (EC 4.3.2.2). Genes: OM33_10340 (A0A0A7EFS5)
  (2S)-2-[5-amino-1-(5-phospho-beta-D-ribosyl)imidazole-4-carboxamido]succinate = 5-amino-1-(5-phospho-beta-D-ribosyl)imidazole-4-carboxamide + fumarate [RHEA:23920]
  N(6)-(1,2-dicarboxyethyl)-AMP = fumarate + AMP [RHEA:16853]

Sub-pathway: formate from 10-formyl-5,6,7,8-tetrahydrofolate
Step 1 of 1: formyltetrahydrofolate deformylase (EC 3.5.1.10). Genes: purU (OM33_00145, A0A0A7ECI5)
  (6R)-10-formyltetrahydrofolate + H2O = (6S)-5,6,7,8-tetrahydrofolate + formate + H(+) [RHEA:19833]
